# Biosynthesis of various siderophores - Aliivibrio fischeri MJ11
KEGG pathway vfm00975
Organism: Aliivibrio fischeri MJ11 (Prokaryotes > Bacteria > other Gammaproteobacteria > Aliivibrio)
Genes are placed on KEGG's reference pathway by orthology. The organism may not use every step.
Class: Metabolism > Biosynthesis of other secondary metabolites

[Aerobactin biosynthesis, lysine => aerobactin (module M00918, complete in this genome)]
Step 1: L-Lysine => N6-Hydroxy-L-lysine. L-Lysine + Oxygen + NADPH + H+ <=> N6-Hydroxy-L-lysine + NADP+ + H2O (R00448, EC 1.14.13.59). Catalysed by lysine N6-hydroxylase: VFMJ11_A0200.
Step 2: N6-Hydroxy-L-lysine => N6-Acetyl-N6-hydroxy-L-lysine. Acetyl-CoA + N6-Hydroxy-L-lysine <=> CoA + N6-Acetyl-N6-hydroxy-L-lysine (R03168, EC 2.3.1.102). Catalysed by acetyl CoA:N6-hydroxylysine acetyl transferase: VFMJ11_A0198.
Step 3: N6-Acetyl-N6-hydroxy-L-lysine + Citrate => N2-Citryl-N6-acetyl-N6-hydroxy-L-lysine. Citrate + N6-Acetyl-N6-hydroxy-L-lysine + ATP <=> N2-Citryl-N6-acetyl-N6-hydroxy-L-lysine + AMP + Diphosphate (R10090, EC 6.3.2.38). Catalysed by N2-citryl-N6-acetyl-N6-hydroxylysine synthase: VFMJ11_A0197.
Step 4: N2-Citryl-N6-acetyl-N6-hydroxy-L-lysine => Aerobactin. N2-Citryl-N6-acetyl-N6-hydroxy-L-lysine + N6-Acetyl-N6-hydroxy-L-lysine + ATP <=> Aerobactin + AMP + Diphosphate (R10091, EC 6.3.2.39). Catalysed by aerobactin synthase: VFMJ11_A0199.

[Further reactions]
  Links L-Aspartate 4-semialdehyde and L-2,4-Diaminobutanoate. L-Glutamate + L-Aspartate 4-semialdehyde <=> 2-Oxoglutarate + L-2,4-Diaminobutanoate (R06977, EC 2.6.1.76). Catalysed by diaminobutyrate-2-oxoglutarate transaminase: ectB (VFMJ11_A1234).

[Modules complete in this genome]
  Aerobactin biosynthesis, lysine => aerobactin (M00918)
